A KEGG organism pathway
Organism: Oenanthe melanoleuca (Eastern black-eared wheatear) (Eukaryotes > Animals > Birds > Passeriformes)
The steps and any description are KEGG's general ones. This genome's genes are matched to them by orthology.

Reactions
- Phenylpyruvate <=> L-Phenylalanine. L-Phenylalanine + 2-Oxoglutarate <=> Phenylpyruvate + L-Glutamate (R00694, EC 2.6.1.1, 2.6.1.5). Catalysed by tyrosine aminotransferase: TAT (130257900); aspartate aminotransferase, cytoplasmic: GOT1 (130254955); aspartate aminotransferase, mitochondrial: GOT2 (130257631).
- 3-(4-Hydroxyphenyl)pyruvate <=> L-Tyrosine. L-Tyrosine + 2-Oxoglutarate <=> 3-(4-Hydroxyphenyl)pyruvate + L-Glutamate (R00734, EC 2.6.1.1, 2.6.1.5). Catalysed by tyrosine aminotransferase: TAT; aspartate aminotransferase, cytoplasmic: GOT1; aspartate aminotransferase, mitochondrial: GOT2.
- L-Phenylalanine => Phenylpyruvate. L-Phenylalanine + H2O + Oxygen <=> Phenylpyruvate + Ammonia + Hydrogen peroxide (R00689, EC 1.4.3.2). Catalysed by L-amino-acid oxidase: IL4I1 (130263312).
- L-Phenylalanine => L-Tyrosine. Tetrahydrobiopterin + L-Phenylalanine + Oxygen <=> Dihydrobiopterin + L-Tyrosine + H2O (R01795, EC 1.14.16.1). Catalysed by phenylalanine-4-hydroxylase: PAH (130248317).
- L-Tyrosine => 3-(4-Hydroxyphenyl)pyruvate. L-Tyrosine + H2O + Oxygen <=> 3-(4-Hydroxyphenyl)pyruvate + Ammonia + Hydrogen peroxide (R00729, EC 1.4.3.2). Catalysed by L-amino-acid oxidase: IL4I1.

Name of this pathway: Phenylalanine, tyrosine and tryptophan biosynthesis - Oenanthe melanoleuca (Eastern black-eared wheatear)
KEGG pathway oma00400
Class: Metabolism > Amino acid metabolism
